Organism: Vaccinium macrocarpon
Source: MapMan bin assignment (PLAZA 5.0)

Genes assigned to this bin (1):
- vmacro16408

MapMan bin: Protein biosynthesis > organelle machinery > mitochondrial ribosome > large ribosomal subunit proteome > component mtRPL2-C-terminal
Identifier: 17.7.1.1.3
Parent bin: Protein biosynthesis > organelle machinery > mitochondrial ribosome > large ribosomal subunit proteome
